Pathway: C5-Branched dibasic acid metabolism - Pseudonocardia alni
KEGG pathway palq00660
Organism: Pseudonocardia alni (Prokaryotes > Bacteria > Actinomycetota > Pseudonocardia)
The steps and any description are KEGG's general ones. This genome's genes are matched to them by orthology.
Only part of this genome's gene assignments is listed here.
Class: Metabolism > Carbohydrate metabolism

Reactions:
- (R)-2-Methylmalate <=> 2-Methylmaleate. (R)-2-Methylmalate <=> 2-Methylmaleate + H2O (R03896, EC 4.2.1.35). Catalysed by 3-isopropylmalate/(R)-2-methylmalate dehydratase large subunit: leuC (PaSha_17165); 3-isopropylmalate/(R)-2-methylmalate dehydratase small subunit: leuD (PaSha_17170).
- 2-Methylmaleate <=> D-erythro-3-Methylmalate. 2-Methylmaleate + H2O <=> D-erythro-3-Methylmalate (R03898, EC 4.2.1.35). Catalysed by 3-isopropylmalate/(R)-2-methylmalate dehydratase large subunit: leuC; 3-isopropylmalate/(R)-2-methylmalate dehydratase small subunit: leuD.
- Pyruvate => (S)-2-Acetolactate. (S)-2-Acetolactate + CO2 <=> 2 Pyruvate (R00226, EC 2.2.1.6). Catalysed by acetolactate synthase I/II/III large subunit: PaSha_17095; acetolactate synthase I/III small subunit: ilvN (PaSha_17100).
- Itaconate <=> Itaconyl-CoA. ATP + Itaconate + CoA <=> ADP + Orthophosphate + Itaconyl-CoA (R02404, EC 6.2.1.5). Catalysed by succinyl-CoA synthetase alpha subunit: sucD (PaSha_15450); succinyl-CoA synthetase beta subunit: sucC (PaSha_15445).
